L-leucine degradation in Volvox reticuliferus

Class: Amino-acid degradation. Proteins placed by automatic annotation (unreviewed entries).

Sub-pathway: (S)-3-hydroxy-3-methylglutaryl-CoA from 3-isovaleryl-CoA
Step 2 of 3: methylcrotonoyl-CoA carboxylase (EC 6.4.1.4). Genes: Vretifemale_3317 (A0A8J4C255)
  3-methylbut-2-enoyl-CoA + hydrogencarbonate + ATP = 3-methyl-(2E)-glutaconyl-CoA + ADP + phosphate + H(+) [RHEA:13589]
